Glycerol degradation via glycerol kinase pathway in Gordonia bronchialis DSM 43247

Class: Polyol metabolism. Proteins placed by automatic annotation (unreviewed entries).

Sub-pathway: sn-glycerol 3-phosphate from glycerol
Step 1 of 1: glycerol kinase (EC 2.7.1.30). Genes: glpK (Gbro_1798, D0L8N9)
  glycerol + ATP = sn-glycerol 3-phosphate + ADP + H(+) [RHEA:21644]
